Organism: Galdieria sulphuraria
Source: MapMan bin assignment (Mercator4 X4, Ensembl Plants 39)

Genes assigned to this bin (1):
- Gasu_46410 (cyclin-dependent serine/threonine protein kinase)

MapMan bin: Protein modification > phosphorylation > CMGC kinase superfamily > cyclin-dependent kinase families > CDKB kinase
Identifier: 18.8.3.1.2
Parent bin: Protein modification > phosphorylation > CMGC kinase superfamily > cyclin-dependent kinase families
